Organism: Massilia horti. Proteins placed by automatic annotation (unreviewed entries).

Sub-pathway: L-homocysteine from S-adenosyl-L-homocysteine
Step 1 of 1: adenosylhomocysteinase (EC 3.13.2.1). Genes: ahcY (E4O92_17365, A0A4Y9SY10)
  S-adenosyl-L-homocysteine + H2O = L-homocysteine + adenosine [RHEA:21708]

Pathway: L-homocysteine biosynthesis (amino-acid biosynthesis) in Massilia horti.
